# RNA processing > RNA modification > tRNA methylation > TRM6-TRM61 tRNA adenosine-methyltransferase complex > component TRM61

Organism: Eucalyptus grandis
Source: MapMan bin assignment (PLAZA 5.0)

Genes assigned to this bin (2):
- Eucgr.L02705
- LOC104419242 (tRNA (adenine(58)-N(1))-methyltransferase catalytic subunit TRMT61A)

Identifier: 16.5.7.1.1
Parent bin: RNA processing > RNA modification > tRNA methylation > TRM6-TRM61 tRNA adenosine-methyltransferase complex
